16S rRNA modification in Parasphingorhabdus litoris DSM 22379

Genome GCF_020906275.1 (Alphaproteobacteria); 11 of 16 orthologous groups present.

- RsmA, 16S rRNA A1518 and A1519 N6-dimethyltransferase RsmA/KsgA/DIM1 (COG0030; EC 2.1.1.182): BS29_RS06170 (WP_229956336.1, 264 aa)
- RsmB, 16S rRNA C967 or C1407 C5-methylase, RsmB/RsmF family (COG0144; EC 2.1.1.176): BS29_RS10850 (WP_229953672.1, 392 aa), BS29_RS16000 (WP_229954629.1, 426 aa)
- RsmD, 16S rRNA G966 N2-methylase RsmD (COG0742; EC 2.1.1.171): BS29_RS10715 (WP_229953647.1, 179 aa)
- RsmE, 16S rRNA U1498 N3-methylase RsmE (COG1385; EC 2.1.1.193): BS29_RS02960 (WP_229955736.1, 252 aa)
- RsmG, 16S rRNA G527 N7-methylase RsmG (COG0357; EC 2.1.1.170): BS29_RS17395 (WP_229954889.1, 205 aa)
- RmsH, 16S rRNA C1402 N4-methylase RsmH (COG0275; EC 2.1.1.199): BS29_RS05585 (WP_229956227.1, 322 aa)
- RsmI, 16S rRNA C1402 (ribose-2'-O) methylase RsmI (COG0313; EC 2.1.1.198): BS29_RS05900 (WP_229956286.1, 285 aa)
- RimM, 16S rRNA maturation factor RimM (COG0806): BS29_RS08890 (WP_229953311.1, 162 aa)
- RsuA, 16S rRNA U516 or 23S rRNA U2605 pseudouridylate synthase RsuA (COG1187; EC 5.4.99.19): BS29_RS05560 (WP_229956222.1, 181 aa), BS29_RS10710 (WP_229953646.1, 275 aa)
- YbeY, 16S rRNA maturation RNase YbeY (COG0319): BS29_RS07420 (WP_229956559.1, 173 aa)
- RlmE, 16S rRNA U1369 methylase RlmE/FtsJ (COG0293): BS29_RS06560 (WP_229956405.1, 224 aa)
Not found in this genome: RsmC (COG2813), IMP4 (COG2136), Nop10 (COG2260), Tsr3 (COG2042), GAR1 (COG3277)
